Purine nucleoside salvage in Saccharopolyspora gloriosae

Class: Purine metabolism. Proteins placed by automatic annotation (unreviewed entries).

Member: purine-nucleoside phosphorylase (EC 2.4.2.1). Genes: BJ969_004921 (A0A840NP44)
  a purine 2'-deoxy-D-ribonucleoside + phosphate = a purine nucleobase + 2-deoxy-alpha-D-ribose 1-phosphate [RHEA:36431]
